N-acetylneuraminate degradation in Flavobacterium phragmitis

Class: Amino-sugar metabolism. Proteins placed by automatic annotation (unreviewed entries).

Sub-pathway: D-fructose 6-phosphate from N-acetylneuraminate
Step 5 of 5: glucosamine-6-phosphate deaminase (EC 3.5.99.6). Genes: nagB (SAMN05216297_10598, A0A1I1QDR4)
  alpha-D-glucosamine 6-phosphate + H2O = beta-D-fructose 6-phosphate + NH4(+) [RHEA:12172]
